# Valine, leucine and isoleucine biosynthesis - Hirundo rustica (Barn swallow)
KEGG pathway hrt00290
Organism: Hirundo rustica (Barn swallow) (Eukaryotes > Animals > Birds > Passeriformes)
Derived from the reference map by orthology, which does not show that the pathway is active here.
Class: Metabolism > Amino acid metabolism

[Reactions]
  3-Methyl-2-oxobutanoic acid => L-Valine. L-Valine + 2-Oxoglutarate <=> 3-Methyl-2-oxobutanoic acid + L-Glutamate (R01214, EC 2.6.1.42). Catalysed by branched-chain amino acid aminotransferase: 120747718, BCAT1 (120751410).
  (S)-3-Methyl-2-oxopentanoic acid => L-Isoleucine. L-Isoleucine + 2-Oxoglutarate <=> (S)-3-Methyl-2-oxopentanoic acid + L-Glutamate (R02199, EC 2.6.1.42). Catalysed by branched-chain amino acid aminotransferase: 120747718, BCAT1.
  L-Threonine => 2-Oxobutanoate. L-Threonine <=> 2-Oxobutanoate + Ammonia (R00996, EC 4.3.1.19). Catalysed by threonine dehydratase: 120755539; L-serine/L-threonine ammonia-lyase: SDSL (120760584).
  L-Leucine <=> 4-Methyl-2-oxopentanoate. L-Leucine + 2-Oxoglutarate <=> 4-Methyl-2-oxopentanoate + L-Glutamate (R01090, EC 2.6.1.42). Catalysed by branched-chain amino acid aminotransferase: 120747718, BCAT1.
